L-leucine biosynthesis in Sphingobium ummariense RL-3

Class: Amino-acid biosynthesis. Proteins placed by automatic annotation (unreviewed entries).

Sub-pathway: L-leucine from 3-methyl-2-oxobutanoate
Step 1 of 4: 2-isopropylmalate synthase (EC 2.3.3.13). Genes: leuA (M529_19905, T0IXZ6)
  3-methyl-2-oxobutanoate + acetyl-CoA + H2O = (2S)-2-isopropylmalate + CoA + H(+) [RHEA:21524]
Step 2 of 4: 3-isopropylmalate dehydratase (EC 4.2.1.33). Genes: leuC (M529_01565, T0J7V3), leuD (M529_01555, T0KBG1)
  (2R,3S)-3-isopropylmalate = (2S)-2-isopropylmalate [RHEA:32287]
Step 3 of 4: 3-isopropylmalate dehydrogenase (EC 1.1.1.85). Genes: leuB (M529_10145, T0IU14)
  (2R,3S)-3-isopropylmalate + NAD(+) = 4-methyl-2-oxopentanoate + CO2 + NADH [RHEA:32271]
Step 4 of 4: branched-chain-amino-acid transaminase (EC 2.6.1.42). Genes: M529_16100 (T0K3V6)
  L-isoleucine + 2-oxoglutarate = (S)-3-methyl-2-oxopentanoate + L-glutamate [RHEA:24801]
  L-valine + 2-oxoglutarate = 3-methyl-2-oxobutanoate + L-glutamate [RHEA:24813]
  L-leucine + 2-oxoglutarate = 4-methyl-2-oxopentanoate + L-glutamate [RHEA:18321]
